Gut microbiome atlas model msp_1163: Steroid biosynthesis
Organism: unclassified Ruminococcaceae (metagenomic species pangenome msp_1163)
3 reactions.
The model file names no subsystems; reactions are grouped by the subsystem or pathway that their identifiers have in BiGG, VMH, KEGG or MetaCyc, so a group may be only a fragment of its pathway.

1. S-Adenosyl-L-methionine:zymosterol C-methyltransferase, EC 2.1.1.41
   S-Adenosyl-L-methionine + Zymosterol -> S-Adenosyl-homocysteine + H+ + Fecosterol  (cytosol)

2. S-adenosyl-L-methionine:24-methylenelophenol C-methyltransferase, EC 2.1.1.143
   S-Adenosyl-L-methionine + 24-Methylene lophenol -> S-Adenosyl-homocysteine + H+ + 24-Ethylidene lophenol  (cytosol)

3. rxn07312, EC 2.1.1.41
   S-Adenosyl-L-methionine + Cycloartenol -> S-Adenosyl-homocysteine + H+ + 24-Methylenecycloartanol  (cytosol)